glp2r
Organism: Xenopus tropicalis

Ligands in cell-cell communication lists:
1. gcg: listed by ConnectomeDB2025; inferred from the human pair; PMID 11738243, 9990065